Pathway: Fatty acid biosynthesis - Prionailurus bengalensis (leopard cat)
KEGG pathway pbg00061
Organism: Prionailurus bengalensis (leopard cat) (Eukaryotes > Animals > Mammals > Carnivora)
Projected from a reference pathway through KEGG orthologs, so not all of it need apply to this organism.
Class: Metabolism > Lipid metabolism

## Fatty acid biosynthesis, elongation (module M00083, complete in this genome)
1. Acetyl-[acyl-carrier protein] + Malonyl-[acyl-carrier protein] => Acetoacetyl-[acp]. Acetyl-[acyl-carrier protein] + Malonyl-[acyl-carrier protein] <=> Acetoacetyl-[acp] + CO2 + Acyl-carrier protein (R04355, EC 2.3.1.179, 2.3.1.85). Catalysed by fatty acid synthase, animal type: FASN (122485977); 3-oxoacyl-[acyl-carrier-protein] synthase II: OXSM (122492065).
2. Acetoacetyl-[acp] <=> (3R)-3-Hydroxybutanoyl-[acyl-carrier protein]. (3R)-3-Hydroxybutanoyl-[acyl-carrier protein] + NADP+ <=> Acetoacetyl-[acp] + NADPH + H+ (R04533, EC 2.3.1.85, 1.1.1.-). Catalysed by fatty acid synthase, animal type: FASN; carbonyl reductase 4 / 3-oxoacyl-[acyl-carrier protein] reductase beta subunit: CBR4 (122474786).
3. (3R)-3-Hydroxybutanoyl-[acyl-carrier protein] <=> But-2-enoyl-[acyl-carrier protein]. (3R)-3-Hydroxybutanoyl-[acyl-carrier protein] <=> But-2-enoyl-[acyl-carrier protein] + H2O (R04428, EC 2.3.1.85, 4.2.1.-). Catalysed by fatty acid synthase, animal type: FASN; 3-hydroxyacyl-thioester dehydratase, animal type: HTD2 (122488173).
4. But-2-enoyl-[acyl-carrier protein] <=> Butyryl-[acp]. Butyryl-[acp] + NADP+ <=> But-2-enoyl-[acyl-carrier protein] + NADPH + H+ (R04430, EC 2.3.1.85, 1.3.1.-). Catalysed by fatty acid synthase, animal type: FASN; mitochondrial enoyl-[acyl-carrier protein] reductase / trans-2-enoyl-CoA reductase: MECR (122480197).
5. Butyryl-[acp] + Malonyl-[acyl-carrier protein] => 3-Oxohexanoyl-[acp]. Butyryl-[acp] + Malonyl-[acyl-carrier protein] <=> 3-Oxohexanoyl-[acp] + CO2 + Acyl-carrier protein (R04952, EC 2.3.1.179, 2.3.1.85). Catalysed by fatty acid synthase, animal type: FASN; 3-oxoacyl-[acyl-carrier-protein] synthase II: OXSM.
6. 3-Oxohexanoyl-[acp] <=> (3R)-3-Hydroxyhexanoyl-[acyl-carrier protein]. (3R)-3-Hydroxyhexanoyl-[acyl-carrier protein] + NADP+ <=> 3-Oxohexanoyl-[acp] + NADPH + H+ (R04953, EC 2.3.1.85, 1.1.1.-). Catalysed by fatty acid synthase, animal type: FASN; carbonyl reductase 4 / 3-oxoacyl-[acyl-carrier protein] reductase beta subunit: CBR4.
7. (3R)-3-Hydroxyhexanoyl-[acyl-carrier protein] <=> trans-Hex-2-enoyl-[acp]. (3R)-3-Hydroxyhexanoyl-[acyl-carrier protein] <=> trans-Hex-2-enoyl-[acp] + H2O (R04954, EC 2.3.1.85, 4.2.1.-). Catalysed by fatty acid synthase, animal type: FASN; 3-hydroxyacyl-thioester dehydratase, animal type: HTD2.
8. trans-Hex-2-enoyl-[acp] <=> Hexanoyl-[acp]. Hexanoyl-[acp] + NADP+ <=> trans-Hex-2-enoyl-[acp] + NADPH + H+ (R04956, EC 2.3.1.85, 1.3.1.-). Catalysed by fatty acid synthase, animal type: FASN; mitochondrial enoyl-[acyl-carrier protein] reductase / trans-2-enoyl-CoA reductase: MECR.
9. Hexanoyl-[acp] + Malonyl-[acyl-carrier protein] => 3-Oxooctanoyl-[acp]. Hexanoyl-[acp] + Malonyl-[acyl-carrier protein] <=> 3-Oxooctanoyl-[acp] + CO2 + Acyl-carrier protein (R04957, EC 2.3.1.179, 2.3.1.85). Catalysed by fatty acid synthase, animal type: FASN; 3-oxoacyl-[acyl-carrier-protein] synthase II: OXSM.
10. 3-Oxooctanoyl-[acp] <=> (3R)-3-Hydroxyoctanoyl-[acyl-carrier protein]. (3R)-3-Hydroxyoctanoyl-[acyl-carrier protein] + NADP+ <=> 3-Oxooctanoyl-[acp] + NADPH + H+ (R04536, EC 2.3.1.85, 1.1.1.-). Catalysed by fatty acid synthase, animal type: FASN; carbonyl reductase 4 / 3-oxoacyl-[acyl-carrier protein] reductase beta subunit: CBR4.
11. (3R)-3-Hydroxyoctanoyl-[acyl-carrier protein] <=> trans-Oct-2-enoyl-[acp]. (3R)-3-Hydroxyoctanoyl-[acyl-carrier protein] <=> trans-Oct-2-enoyl-[acp] + H2O (R04537, EC 2.3.1.85, 4.2.1.-). Catalysed by fatty acid synthase, animal type: FASN; 3-hydroxyacyl-thioester dehydratase, animal type: HTD2.
12. trans-Oct-2-enoyl-[acp] <=> Octanoyl-[acp]. Octanoyl-[acp] + NADP+ <=> trans-Oct-2-enoyl-[acp] + NADPH + H+ (R04959, EC 2.3.1.85, 1.3.1.-). Catalysed by fatty acid synthase, animal type: FASN; mitochondrial enoyl-[acyl-carrier protein] reductase / trans-2-enoyl-CoA reductase: MECR.
13. Octanoyl-[acp] + Malonyl-[acyl-carrier protein] => 3-Oxodecanoyl-[acp]. Octanoyl-[acp] + Malonyl-[acyl-carrier protein] <=> 3-Oxodecanoyl-[acp] + CO2 + Acyl-carrier protein (R04960, EC 2.3.1.179, 2.3.1.85). Catalysed by fatty acid synthase, animal type: FASN; 3-oxoacyl-[acyl-carrier-protein] synthase II: OXSM.
14. 3-Oxodecanoyl-[acp] <=> (3R)-3-Hydroxydecanoyl-[acyl-carrier protein]. (3R)-3-Hydroxydecanoyl-[acyl-carrier protein] + NADP+ <=> 3-Oxodecanoyl-[acp] + NADPH (R04534, EC 2.3.1.85, 1.1.1.-). Catalysed by fatty acid synthase, animal type: FASN; carbonyl reductase 4 / 3-oxoacyl-[acyl-carrier protein] reductase beta subunit: CBR4.
15. (3R)-3-Hydroxydecanoyl-[acyl-carrier protein] <=> trans-Dec-2-enoyl-[acp]. (3R)-3-Hydroxydecanoyl-[acyl-carrier protein] <=> trans-Dec-2-enoyl-[acp] + H2O (R04535, EC 2.3.1.85, 4.2.1.-). Catalysed by fatty acid synthase, animal type: FASN; 3-hydroxyacyl-thioester dehydratase, animal type: HTD2.
16. trans-Dec-2-enoyl-[acp] <=> Decanoyl-[acp]. Decanoyl-[acp] + NADP+ <=> trans-Dec-2-enoyl-[acp] + NADPH + H+ (R04962, EC 2.3.1.85, 1.3.1.-). Catalysed by fatty acid synthase, animal type: FASN; mitochondrial enoyl-[acyl-carrier protein] reductase / trans-2-enoyl-CoA reductase: MECR.
17. Decanoyl-[acp] + Malonyl-[acyl-carrier protein] => 3-Oxododecanoyl-[acp]. Decanoyl-[acp] + Malonyl-[acyl-carrier protein] <=> 3-Oxododecanoyl-[acp] + CO2 + Acyl-carrier protein (R04963, EC 2.3.1.179, 2.3.1.85). Catalysed by fatty acid synthase, animal type: FASN; 3-oxoacyl-[acyl-carrier-protein] synthase II: OXSM.
18. 3-Oxododecanoyl-[acp] <=> (3R)-3-Hydroxydodecanoyl-[acyl-carrier protein]. (3R)-3-Hydroxydodecanoyl-[acyl-carrier protein] + NADP+ <=> 3-Oxododecanoyl-[acp] + NADPH + H+ (R04964, EC 2.3.1.85, 1.1.1.-). Catalysed by fatty acid synthase, animal type: FASN; carbonyl reductase 4 / 3-oxoacyl-[acyl-carrier protein] reductase beta subunit: CBR4.
19. (3R)-3-Hydroxydodecanoyl-[acyl-carrier protein] <=> trans-Dodec-2-enoyl-[acp]. (3R)-3-Hydroxydodecanoyl-[acyl-carrier protein] <=> trans-Dodec-2-enoyl-[acp] + H2O (R04965, EC 2.3.1.85, 4.2.1.-). Catalysed by fatty acid synthase, animal type: FASN; 3-hydroxyacyl-thioester dehydratase, animal type: HTD2.
20. trans-Dodec-2-enoyl-[acp] <=> Dodecanoyl-[acyl-carrier protein]. Dodecanoyl-[acyl-carrier protein] + NADP+ <=> trans-Dodec-2-enoyl-[acp] + NADPH + H+ (R04725, EC 2.3.1.85, 1.3.1.-). Catalysed by fatty acid synthase, animal type: FASN; mitochondrial enoyl-[acyl-carrier protein] reductase / trans-2-enoyl-CoA reductase: MECR.
21. Dodecanoyl-[acyl-carrier protein] + Malonyl-[acyl-carrier protein] => 3-Oxotetradecanoyl-[acp]. Dodecanoyl-[acyl-carrier protein] + Malonyl-[acyl-carrier protein] <=> 3-Oxotetradecanoyl-[acp] + CO2 + Acyl-carrier protein (R04726, EC 2.3.1.179, 2.3.1.85). Catalysed by fatty acid synthase, animal type: FASN; 3-oxoacyl-[acyl-carrier-protein] synthase II: OXSM.
22. 3-Oxotetradecanoyl-[acp] <=> (3R)-3-Hydroxytetradecanoyl-[acyl-carrier protein]. (3R)-3-Hydroxytetradecanoyl-[acyl-carrier protein] + NADP+ <=> 3-Oxotetradecanoyl-[acp] + NADPH + H+ (R04566, EC 2.3.1.85, 1.1.1.-). Catalysed by fatty acid synthase, animal type: FASN; carbonyl reductase 4 / 3-oxoacyl-[acyl-carrier protein] reductase beta subunit: CBR4.
23. (3R)-3-Hydroxytetradecanoyl-[acyl-carrier protein] <=> trans-Tetradec-2-enoyl-[acp]. (3R)-3-Hydroxytetradecanoyl-[acyl-carrier protein] <=> trans-Tetradec-2-enoyl-[acp] + H2O (R04568, EC 2.3.1.85, 4.2.1.-). Catalysed by fatty acid synthase, animal type: FASN; 3-hydroxyacyl-thioester dehydratase, animal type: HTD2.
24. trans-Tetradec-2-enoyl-[acp] <=> Tetradecanoyl-[acp]. Tetradecanoyl-[acp] + NADP+ <=> trans-Tetradec-2-enoyl-[acp] + NADPH + H+ (R04967, EC 2.3.1.85, 1.3.1.-). Catalysed by fatty acid synthase, animal type: FASN; mitochondrial enoyl-[acyl-carrier protein] reductase / trans-2-enoyl-CoA reductase: MECR.
25. Tetradecanoyl-[acp] + Malonyl-[acyl-carrier protein] => 3-Oxohexadecanoyl-[acp]. Tetradecanoyl-[acp] + Malonyl-[acyl-carrier protein] <=> 3-Oxohexadecanoyl-[acp] + CO2 + Acyl-carrier protein (R04968, EC 2.3.1.179, 2.3.1.85). Catalysed by fatty acid synthase, animal type: FASN; 3-oxoacyl-[acyl-carrier-protein] synthase II: OXSM.
26. 3-Oxohexadecanoyl-[acp] <=> (3R)-3-Hydroxypalmitoyl-[acyl-carrier protein]. (3R)-3-Hydroxypalmitoyl-[acyl-carrier protein] + NADP+ <=> 3-Oxohexadecanoyl-[acp] + NADPH + H+ (R04543, EC 2.3.1.85, 1.1.1.-). Catalysed by fatty acid synthase, animal type: FASN; carbonyl reductase 4 / 3-oxoacyl-[acyl-carrier protein] reductase beta subunit: CBR4.
27. (3R)-3-Hydroxypalmitoyl-[acyl-carrier protein] <=> trans-Hexadec-2-enoyl-[acp]. (3R)-3-Hydroxypalmitoyl-[acyl-carrier protein] <=> trans-Hexadec-2-enoyl-[acp] + H2O (R04544, EC 2.3.1.85, 4.2.1.-). Catalysed by fatty acid synthase, animal type: FASN; 3-hydroxyacyl-thioester dehydratase, animal type: HTD2.
28. trans-Hexadec-2-enoyl-[acp] <=> Hexadecanoyl-[acp]. Hexadecanoyl-[acp] + NADP+ <=> trans-Hexadec-2-enoyl-[acp] + NADPH + H+ (R04970, EC 2.3.1.85, 1.3.1.-). Catalysed by fatty acid synthase, animal type: FASN; mitochondrial enoyl-[acyl-carrier protein] reductase / trans-2-enoyl-CoA reductase: MECR.

## Fatty acid biosynthesis, initiation (module M00082, complete in this genome)
1. Acetyl-CoA <=> Malonyl-CoA. ATP + Acetyl-CoA + HCO3- <=> ADP + Orthophosphate + Malonyl-CoA (R00742, EC 6.4.1.2). Catalysed by acetyl-CoA carboxylase / biotin carboxylase 2: ACACB (122470345); acetyl-CoA carboxylase / biotin carboxylase 1: ACACA (122485265).
2. Malonyl-CoA => Malonyl-[acyl-carrier protein]. Malonyl-CoA + Acyl-carrier protein <=> CoA + Malonyl-[acyl-carrier protein] (R01626, EC 2.3.1.39, 2.3.1.85). Catalysed by [acyl-carrier-protein] S-malonyltransferase: MCAT (122472865); fatty acid synthase, animal type: FASN.
3. From the substrate of step 1: Acetyl-CoA => Acetyl-[acyl-carrier protein]. Acetyl-CoA + Acyl-carrier protein <=> CoA + Acetyl-[acyl-carrier protein] (R01624, EC 2.3.1.85). Catalysed by fatty acid synthase, animal type: FASN.
4. Acetyl-[acyl-carrier protein] + Malonyl-[acyl-carrier protein] => Acetoacetyl-[acp]. Reaction R04355 (FASN, OXSM), as in step 1 of module M00083.

## Further reactions
* Hexadecanoic acid => Palmitoyl-CoA. ATP + Hexadecanoic acid + CoA <=> AMP + Palmitoyl-CoA + Diphosphate (R01280, EC 6.2.1.3). Catalysed by long-chain-fatty-acid---CoA ligase: ACSL1 (122470661), ACSL4 (122477533), ACSL3 (122481834), ACSL6 (122487118), ACSL5 (122493250); long-chain-fatty-acid---CoA ligase: ACSBG1 (122468161), 122486774, 122486775.
* Acyl-[acyl-carrier protein] + Malonyl-[acyl-carrier protein] => 3-Oxoacyl-[acyl-carrier protein]. Acyl-[acyl-carrier protein] + Malonyl-[acyl-carrier protein] <=> 3-Oxoacyl-[acyl-carrier protein] + CO2 + Acyl-carrier protein (R02768, EC 2.3.1.179). Catalysed by 3-oxoacyl-[acyl-carrier-protein] synthase II: OXSM.
* 3-Oxoacyl-[acyl-carrier protein] <=> (3R)-3-Hydroxyacyl-[acyl-carrier protein]. (3R)-3-Hydroxyacyl-[acyl-carrier protein] + NADP+ <=> 3-Oxoacyl-[acyl-carrier protein] + NADPH + H+ (R02767, EC 1.1.1.-). Catalysed by carbonyl reductase 4 / 3-oxoacyl-[acyl-carrier protein] reductase beta subunit: CBR4.
* (3R)-3-Hydroxyacyl-[acyl-carrier protein] <=> trans-2,3-Dehydroacyl-[acyl-carrier protein]. (3R)-3-Hydroxyacyl-[acyl-carrier protein] <=> trans-2,3-Dehydroacyl-[acyl-carrier protein] + H2O (R10208, EC 4.2.1.-). Catalysed by 3-hydroxyacyl-thioester dehydratase, animal type: HTD2.
* trans-2,3-Dehydroacyl-[acyl-carrier protein] <=> Acyl-[acyl-carrier protein]. Acyl-[acyl-carrier protein] + NADP+ <=> trans-2,3-Dehydroacyl-[acyl-carrier protein] + NADPH + H+ (R01404, EC 1.3.1.-). Catalysed by fatty acid synthase, animal type: FASN; mitochondrial enoyl-[acyl-carrier protein] reductase / trans-2-enoyl-CoA reductase: MECR.
* Hexadecanoyl-[acp] + Malonyl-[acyl-carrier protein] => 3-Oxostearoyl-[acp]. Hexadecanoyl-[acp] + Malonyl-[acyl-carrier protein] <=> 3-Oxostearoyl-[acp] + Acyl-carrier protein + CO2 (R07762, EC 2.3.1.179). Catalysed by 3-oxoacyl-[acyl-carrier-protein] synthase II: OXSM.
* Tetradecanoyl-[acp] => Tetradecanoic acid. Tetradecanoyl-[acp] + H2O <=> Acyl-carrier protein + Tetradecanoic acid (R08159, EC 3.1.2.14). Catalysed by fatty acid synthase, animal type: FASN.
* Hexadecanoyl-[acp] => Hexadecanoic acid. Hexadecanoyl-[acp] + H2O <=> Acyl-carrier protein + Hexadecanoic acid (R01706, EC 2.3.1.85). Catalysed by fatty acid synthase, animal type: FASN.
* Malonyl-CoA + Acetyl-CoA => Long-chain fatty acid. Acetyl-CoA + n Malonyl-CoA + 2n NADPH + 2n H+ <=> Long-chain fatty acid + n CO2 + 2n NADP+ + (n+1) CoA + n H2O (R05188, EC 2.3.1.85). Catalysed by fatty acid synthase, animal type: FASN.
* Long-chain fatty acid => Long-chain acyl-CoA. ATP + Long-chain fatty acid + CoA <=> AMP + Diphosphate + Long-chain acyl-CoA (R00390, EC 6.2.1.3). Catalysed by long-chain-fatty-acid---CoA ligase: ACSL1, ACSL4, ACSL3, ACSL6, ACSL5; long-chain-fatty-acid---CoA ligase: ACSBG1, 122486774, 122486775.
* Malonate => Malonyl-CoA. ATP + Malonate + CoA <=> AMP + Diphosphate + Malonyl-CoA (R12300, EC 6.2.1.76, 6.2.1.-). Catalysed by malonyl-CoA/methylmalonyl-CoA synthetase: ACSF3 (122494609).

## Other genes on the map
* HSD17B8 (122489390): (3R)-3-hydroxyacyl-CoA dehydrogenase [K13370; EC 1.1.1.62, 1.1.1.239]

## Modules complete in this genome
* beta-Oxidation, acyl-CoA synthesis (M00086)
* Fatty acid biosynthesis, initiation (M00082)
* Fatty acid biosynthesis, elongation (M00083)
* Fatty acid biosynthesis in mitochondria, animals (M00873)
